Organism: Desulfofarcimen acetoxidans DSM 771, genome GCF_000024205.1 (Clostridia); 18 of 23 orthologous groups of one pathway present.

- AroGA, 3-deoxy-D-arabino-heptulosonate 7-phosphate (DAHP) synthase (COG2876; EC 2.5.1.54): DTOX_RS04350 (WP_015756514.1, 339 aa), DTOX_RS04390 (WP_015756522.1, 274 aa), DTOX_RS04830 (WP_015756609.1, 350 aa), DTOX_RS10335 (WP_015757632.1, 273 aa)
  D-erythrose 4-phosphate + phosphoenolpyruvate + H2O = 7-phospho-2-dehydro-3-deoxy-D-arabino-heptonate + phosphate
- AroB, 3-dehydroquinate synthetase (COG0337; EC 4.2.3.4): DTOX_RS03780 (WP_015756406.1, 363 aa)
  7-phospho-2-dehydro-3-deoxy-D-arabino-heptonate = 3-dehydroquinate + phosphate
- AroQ, 3-dehydroquinate dehydratase (COG0757; EC 4.2.1.10): DTOX_RS13125 (WP_015758168.1, 145 aa)
  3-dehydroquinate = 3-dehydroshikimate + H2O
- AroE, Shikimate 5-dehydrogenase (COG0169; EC 1.1.1.25): DTOX_RS13370 (WP_015758218.1, 288 aa)
  shikimate + NADP(+) = 3-dehydroshikimate + NADPH + H(+)
- AroK, Shikimate kinase (COG0703; EC 2.7.1.71): DTOX_RS13365 (WP_015758217.1, 173 aa)
  shikimate + ATP = 3-phosphoshikimate + ADP + H(+)
- AroA, 5-enolpyruvylshikimate-3-phosphate synthase (COG0128; EC 2.5.1.19): DTOX_RS03770 (WP_015756404.1, 429 aa)
  3-phosphoshikimate + phosphoenolpyruvate = 5-O-(1-carboxyvinyl)-3-phosphoshikimate + phosphate
- AroC, Chorismate synthase (COG0082; EC 4.2.3.5): DTOX_RS03775 (WP_015756405.1, 387 aa)
  5-O-(1-carboxyvinyl)-3-phosphoshikimate = chorismate + phosphate
- PheA, Chorismate mutase (COG1605; EC 5.4.99.5): DTOX_RS04355 (WP_015756515.1, 386 aa)
  chorismate = prephenate
- PheA2, Prephenate dehydratase (COG0077; EC 4.2.1.51): DTOX_RS04355 (WP_015756515.1, 386 aa)
  prephenate + H(+) = 3-phenylpyruvate + CO2 + H2O
- TyrA, Prephenate dehydrogenase (COG0287; EC 1.3.1.12): DTOX_RS04835 (WP_015756610.1, 364 aa)
  prephenate + NAD(+) = 3-(4-hydroxyphenyl)pyruvate + CO2 + NADH
- TrpE, Anthranilate/para-aminobenzoate synthases component I (COG0147): DTOX_RS04360 (WP_042316699.1, 490 aa), DTOX_RS20210 (WP_015759526.1, 495 aa), DTOX_RS24860 (WP_015758152.1, 991 aa)
- PabA, Anthranilate/para-aminobenzoate synthase component II (glutamine amidotransferase) (COG0512): DTOX_RS04365 (WP_015756517.1, 201 aa), DTOX_RS20205 (WP_015759525.1, 199 aa)
- TrpD, Anthranilate phosphoribosyltransferase glycosyltransferase domain (COG0547; EC 2.4.2.18): DTOX_RS04370 (WP_015756518.1, 344 aa), DTOX_RS07730 (WP_015757152.1, 368 aa), DTOX_RS13495 (WP_015758243.1, 342 aa)
  N-(5-phospho-beta-D-ribosyl)anthranilate + diphosphate = 5-phospho-alpha-D-ribose 1-diphosphate + anthranilate
- TrpF, Phosphoribosylanthranilate isomerase (COG0135; EC 5.3.1.24): DTOX_RS04380 (WP_015756520.1, 211 aa), DTOX_RS13485 (WP_015758241.1, 235 aa), DTOX_RS21565 (WP_015758211.1, 278 aa)
  N-(5-phospho-beta-D-ribosyl)anthranilate = 1-(2-carboxyphenylamino)-1-deoxy-D-ribulose 5-phosphate
- TrpC, Indole-3-glycerol phosphate synthase (COG0134; EC 4.1.1.48): DTOX_RS04375 (WP_015756519.1, 271 aa), DTOX_RS13490 (WP_015758242.1, 235 aa)
  1-(2-carboxyphenylamino)-1-deoxy-D-ribulose 5-phosphate + H(+) = (1S,2R)-1-C-(indol-3-yl)glycerol 3-phosphate + CO2 + H2O
- TrpA, Tryptophan synthase alpha chain (COG0159; EC 4.2.1.20): DTOX_RS04385 (WP_015756521.1, 272 aa)
  (1S,2R)-1-C-(indol-3-yl)glycerol 3-phosphate + L-serine = D-glyceraldehyde 3-phosphate + L-tryptophan + H2O
- TrpB, Tryptophan synthase beta chain (COG0133; EC 4.2.1.20): DTOX_RS08600 (WP_015757325.1, 402 aa)
  (1S,2R)-1-C-(indol-3-yl)glycerol 3-phosphate + L-serine = D-glyceraldehyde 3-phosphate + L-tryptophan + H2O
- TrpB2, Predicted alternative tryptophan synthase beta-subunit (paralog of TrpB) (COG1350; EC 4.2.1.20): DTOX_RS10270 (WP_015757618.1, 451 aa)
  (1S,2R)-1-C-(indol-3-yl)glycerol 3-phosphate + L-serine = D-glyceraldehyde 3-phosphate + L-tryptophan + H2O
Not found in this genome: AroG1 (COG0722), AroG2 (COG3200), AroD (COG0710), AroK2 (COG1685), AroH (COG4401)

Pathway or system: Aromatic amino acid biosynthesis.
